Reactions with no subsystem in Ehrlichia chaffeensis str Arkansas
Subsystem of EMBL GEMs Ehrlichia chaffeensis str Arkansas, a genome-scale metabolic model of Ehrlichia chaffeensis str Arkansas. It holds 6 reactions and 5 genes.

- H+ + NADH + Ammonium + Pyruvate → L-Alanine + H2O + NAD+ in the cytosol. L-alanine dehydrogenase (EC 1.4.1.1), no gene assigned.
- 0.000215957 10-Formyltetrahydrofolate + 0.497466 L-Alanine + 0.000215957 S-Adenosyl-L-methionine + 0.286451 L-Arginine + 0.233442 L-Asparagine + 0.233442 L-Aspartate + 52.4155 ATP + 0.00504062 Calcium + 0.00504062 Chloride + 0.000557809 CoA + 9.68419e-05 Co2+ + 0.129292 CTP + 0.000686609 Cu2+ + 0.0886878 L-Cysteine + 0.0253397 DATP + 0.0261638 DCTP + 0.0261638 DGTP + 0.0253397 DTTP + 0.000215957 FAD + 0.00650293 Fe2+ + 0.00756142 Fe3+ + 0.254849 L-Glutamine + 0.254849 L-Glutamate + 0.59329 Glycine + 0.208303 GTP + 47.0666 H2O + 0.0917461 L-Histidine + 0.281354 L-Isoleucine + 0.189029 Potassium + 0.436303 L-Leucine + 0.332324 L-Lysine + 0.148832 L-Methionine + 0.00840103 Magnesium + 0.000215957 5,10-Methylenetetrahydrofolate + 0.000669178 Mn2+ + 9.68419e-05 Menaquinol 8 + 0.00177318 NAD+ + 0.000432883 NADP+ + 0.179414 L-Phenylalanine + 0.214074 L-Proline + 0.000215957 Pyridoxal 5'-phosphate + 0.000215957 Riboflavin + 0.208977 L-Serine + 0.004201 Sulfate + 0.000215957 5,6,7,8-Tetrahydrofolate + 0.000215957 Thiamine diphosphate + 0.245675 L-Threonine + 0.0550478 L-Tryptophan + 0.133541 L-Tyrosine + 0.0968419 Undecaprenyl-diphospho-N-acetylmuramoyl-(N-acetylglucosamine)-L-ala-D-glu-meso-2,6-diaminopimeloyl-D-ala-D-ala + 0.139553 UTP + 0.409798 L-Valine + 0.000330231 Zinc → 52.2462 ADP + 52.2462 H+ + 52.242 Phosphate + 0.749462 Diphosphate in the cytosol. Biomass reaction, no gene assigned.
- H+ + NADH + 2 NADP+ + Ferredoxin (reduced form 4:2) → NAD+ + 2 NADPH + Ferredoxin (oxidized form 4:2) in the cytosol. Ferredoxin : nadp reductase, encoded by WP_011452807.1.
- Glutaredoxin (oxidized) + 2 Reduced glutathione → Glutaredoxin (reduced) + Oxidized glutathione in the cytosol. Glutaredoxin reductase (EC 1.8.4.2), encoded by WP_006011361.1 or WP_006011543.1.
- 5-Formamido-1-(5-phospho-D-ribosyl)imidazole-4-carboxamide → H2O + IMP in the cytosol. IMP cyclohydrolase (EC 3.5.4.10), encoded by WP_011452983.1.
- 3-Phospho-D-glycerate ⇌ D-Glycerate 2-phosphate in the cytosol. Phosphoglycerate mutase (EC 5.4.2.12), encoded by WP_011452642.1.